L-isoleucine biosynthesis in Corynebacterium tuscaniense

Class: Amino-acid biosynthesis. Proteins placed by automatic annotation (unreviewed entries).

Sub-pathway: 2-oxobutanoate from L-threonine
Step 1 of 1: threonine ammonia-lyase (EC 4.3.1.19). Genes: ilvA (CJ203_05510, A0A2N6T579)
  L-threonine = 2-oxobutanoate + NH4(+) [RHEA:22108]

Sub-pathway: L-isoleucine from 2-oxobutanoate
Step 1 of 4: acetolactate synthase (EC 2.2.1.6). Genes: CJ203_02425 (A0A2N6T7J3), CJ203_02430 (A0A2N6T7L1)
  2 pyruvate + H(+) = (2S)-2-acetolactate + CO2 [RHEA:25249]
Step 2 of 4: ketol-acid reductoisomerase (NADP(+)) (EC 1.1.1.86); ketol-acid reductoisomerase [NAD(P)(+)] (EC 1.1.1.383). Genes: ilvC (CJ203_02420, A0A2N6T7I4)
  (2R)-2,3-dihydroxy-3-methylbutanoate + NADP(+) = (2S)-2-acetolactate + NADPH + H(+) [RHEA:22068]
  (2R,3R)-2,3-dihydroxy-3-methylpentanoate + NADP(+) = (S)-2-ethyl-2-hydroxy-3-oxobutanoate + NADPH + H(+) [RHEA:13493]
Step 3 of 4: dihydroxy-acid dehydratase (EC 4.2.1.9). Genes: ilvD (CJ203_02445, A0A2N6T7I1)
  (2R)-2,3-dihydroxy-3-methylbutanoate = 3-methyl-2-oxobutanoate + H2O [RHEA:24809]
  (2R,3R)-2,3-dihydroxy-3-methylpentanoate = (S)-3-methyl-2-oxopentanoate + H2O [RHEA:27694]
Step 4 of 4: branched-chain-amino-acid transaminase (EC 2.6.1.42). Genes: CJ203_05830 (A0A2N6T5H1)
  L-isoleucine + 2-oxoglutarate = (S)-3-methyl-2-oxopentanoate + L-glutamate [RHEA:24801]
  L-valine + 2-oxoglutarate = 3-methyl-2-oxobutanoate + L-glutamate [RHEA:24813]
  L-leucine + 2-oxoglutarate = 4-methyl-2-oxopentanoate + L-glutamate [RHEA:18321]
